Dimethylallyl diphosphate biosynthesis in Tuwongella immobilis

Class: Isoprenoid biosynthesis. Proteins placed by automatic annotation (unreviewed entries).

Sub-pathway: dimethylallyl diphosphate from (2E)-4-hydroxy-3-methylbutenyl diphosphate
Step 1 of 1: 4-hydroxy-3-methylbut-2-enyl diphosphate reductase (EC 1.17.7.4). Genes: ispH (GMBLW1_40600, A0A6C2YVD7)
  dimethylallyl diphosphate + 2 oxidized [2Fe-2S]-[ferredoxin] + H2O = (2E)-4-hydroxy-3-methylbut-2-enyl diphosphate + 2 reduced [2Fe-2S]-[ferredoxin] + 2 H(+) [RHEA:24825]
  isopentenyl diphosphate + 2 oxidized [2Fe-2S]-[ferredoxin] + H2O = (2E)-4-hydroxy-3-methylbut-2-enyl diphosphate + 2 reduced [2Fe-2S]-[ferredoxin] + 2 H(+) [RHEA:24488]
